MapMan bin: Phytohormone action > ethylene
Species: Setaria italica
Database: MapMan bin assignment (PLAZA 5.0)
Identifier: 11.5
Parent bin: Phytohormone action
Child terms with annotated genes: Phytohormone action > ethylene > biosynthesis (15); Phytohormone action > ethylene > perception and signal transduction (34)

Phytohormone action > ethylene > biosynthesis (15):
- Seita.5G258500
- Seita.3G037900
- Seita.2G225500
- Seita.4G234000
- Seita.2G225400
- Seita.9G109200
- Seita.8G166600
- Seita.3G038000
- Seita.1G335200
- Seita.8G062500
- Seita.2G051900
- Seita.9G439300
- Seita.5G136200
- Seita.3G112100
- Seita.7G208700

Phytohormone action > ethylene > perception and signal transduction (34):
- Seita.5G457400
- Seita.9G052500
- Seita.3G164200
- Seita.3G258900
- Seita.4G221800
- Seita.7G110900
- Seita.9G127500
- Seita.9G209900
- Seita.7G022300
- Seita.3G096700
- Seita.8G077300
- Seita.7G267600
- Seita.5G292000
- Seita.9G419900
- Seita.5G408000
- Seita.1G045500
- Seita.2G341400
- Seita.2G437500
- Seita.9G127400
- Seita.9G126400
- Seita.6G205200
- Seita.9G214000
- Seita.4G011700
- Seita.2G253900
- Seita.1G205600
- Seita.3G239700
- Seita.9G127300
- Seita.1G178500
- Seita.1G036900
- Seita.1G370200
- Seita.2G036100
- Seita.7G121700
- Seita.1G198300
- Seita.2G132000
